Ergosterol biosynthesis in Agaricus bisporus var. burnettii JB137-S8

Class: Steroid metabolism. Proteins placed by automatic annotation (unreviewed entries).

Other members. Genes: AGABI1DRAFT_83435 (K5XFE2)
